Gut microbiome atlas model msp_1108: Reactions with no subsystem (part 1 of 2)
Organism: unclassified Bacteroidales (metagenomic species pangenome msp_1108)
419 reactions.

reaction | equation | compartment | EC | gene rule | PMID
Triphosphate phosphohydrolase | Phosphate + PPi -> H2O + Triphosphate | cytosol | 3.6.1.25, 3.6.1.1 | - | -
ATP:polyphosphate phosphotransferase | ADP + H+ + Triphosphate -> ATP + PPi | cytosol | 2.7.4.1 | - | -
adenylate kinase (Inorganic triphosphate) | AMP + H+ + Triphosphate <-> ADP + PPi | cytosol | 2.7.4.3 | - | -
Adenosine 3',5'-bisphosphate 3'(2')-phosphohydrolase | H2O + Adenosine 3-5-bisphosphate -> Phosphate + AMP + H+ | cytosol | 3.1.3.7 | - | -
S-Adenosyl-L-homocysteine aminohydrolase | NH3 + S-Inosyl-L-homocysteine -> H2O + S-Adenosyl-homocysteine + H+ | cytosol | 3.5.4.28 | - | -
S-Adenosyl-L-methionine:uroporphyrin-III C-methyltransferase | 2 S-Adenosyl-L-methionine + 2 H+ + Uroporphyrin III <-> 2 S-Adenosyl-homocysteine + Sirohydrochlorin | cytosol | 2.1.1.107 | - | -
uroporphyrinogen methyltransferase | 2 S-Adenosyl-L-methionine + UroporphyrinogenIII <-> 2 S-Adenosyl-homocysteine + 4 H+ + Sirohydrochlorin | cytosol | 2.1.1.107 | - | -
sirohydrochlorin ferrochelatase | Fe2+ + Sirohydrochlorin <-> 2 H+ + Siroheme | cytosol | - | - | -
Biomass_Bacteria | 54.613 H2O + 59.98 ATP + 0.001787 NAD + 4.5e-05 NADH + 0.000335 NADPH + 0.000112 NADP + 0.000168 CoA + 0.01128 NH3 + 0.000223 FAD + 0.000223 Pyridoxal phosphate + 0.000223 S-Adenosyl-L-methionine + 0.000279 Acetyl-CoA + 0.2557 L-Glutamate + 0.000223 Heme + 0.003008 Mn2+ + 0.5953 Glycine + 0.003008 Zn2+ + 0.4991 L-Alanine + 0.2091 GTP + 0.3334 L-Lysine + 0.2342 L-Aspartate + 0.000223 GSH + 0.00376 Sulfate + 0.2874 L-Arginine + 0.1298 CTP + 0.2557 L-Glutamine + 0.2097 L-Serine + 0.000223 TPP + 0.003008 Cu2+ + 0.1493 L-Methionine + 0.1401 UTP + 0.004512 Ca2+ + 0.05523 L-Tryptophan + 0.18 L-Phenylalanine + 0.134 L-Tyrosine + 3.1e-05 Malonyl-CoA + 9.8e-05 Succinyl-CoA + 0.08899 L-Cysteine + 0.000223 Tetrahydrofolate + 0.004512 Cl- + 0.4378 L-Leucine + 0.02481 dATP + 0.03327 Putrescine + 0.0921 L-Histidine + 0.000223 5-10-Methylenetetrahydrofolate + 0.2148 L-Proline + 0.2342 L-Asparagine + 0.003008 Co2+ + 0.4119 L-Valine + 0.2465 L-Threonine + 0.000223 10-Formyltetrahydrofolate + 0.000223 Chorismate + 0.000223 Riboflavin + 0.02561 dGTP + 0.007519 Mg + 0.006744 Spermidine + 0.2823 L-Isoleucine + 0.000223 5-Methyltetrahydrofolate + 0.02561 dCTP + 0.02481 TTP + 0.000223 Siroheme + 5.5e-05 Bactoprenyl diphosphate + 0.006767 Fe2+ + 0.006767 fe3 + 0.001345 two linked disacharide tripeptide murein units (uncrosslinked, middle of chain) + 0.000605 two disacharide linked murein units, tripeptide crosslinked tetrapeptide (A2pm->D-ala) (middle of chain) + 0.005381 two linked disacharide tetrapeptide murein units (uncrosslinked, middle of chain) + 0.005448 two disacharide linked murein units, tetrapeptide corsslinked tetrapeptide (A2pm->D-ala) (middle of chain) + 0.000673 three disacharide linked murein units (tetrapeptide crosslinked tetrapeptide (A2pm->D-ala) & tetrapeptide corsslinked tetrapeptide (A2pm->D-ala)) (middle of chain) -> 59.81 ADP + 58.8062 Phosphate + 0.7498 PPi + 59.81 H+ + Biomass | cytosol | - | - | -
Acetamide amidohydrolase | H2O + Acetamide -> NH3 + Acetate | cytosol | 3.5.1.4 | - | -
Acetyl-CoA:glycine C-acetyltransferase | CoA + 2-Amino-acetoacetate -> Acetyl-CoA + Glycine | cytosol | 2.3.1.29 | - | -
Acetyl-CoA:maltose O-acetyltransferase | Acetyl-CoA + Maltose -> CoA + Acetyl-maltose | cytosol | 2.3.1.79 | - | -
Acetyl-CoA:chloramphenicol O3-acetyltransferase | Acetyl-CoA + Chloramphenicol -> CoA + Chloramphenicol 3-acetate | cytosol | 2.3.1.28 | - | -
Acetyl-CoA:carbon-dioxide ligase (ADP-forming) | Acetyl-CoA + Carboxybiotin-carboxyl-carrier protein -> Malonyl-CoA + Holo-[carboxylase] | cytosol | 6.4.1.2 | - | -
D-glucose O-acetyltransferase | Acetyl-CoA + D-Glucose -> CoA + 6-Acetyl-D-glucose | cytosol | 2.3.1.79 | - | -
Glycodeoxycholate amidohydrolase | H2O + Glycodeoxycholate <-> Glycine + Deoxycholate | cytosol | 3.5.1.24 | - | -
aminopeptidase (pro-gly) | H2O + L-Prolinylglycine <-> Glycine + L-Proline | cytosol | 3.4.11.2 | - | -
glycine-cleavage complex (lipoamide), mitochondrial | Glycine + H+ + Lipoamide <-> CO2 + S-aminomethyldihydrolipoamide | cytosol | 1.4.4.2 | - | -
glycine-cleavage system (lipoamide) irreversible, mitochondrial | Tetrahydrofolate + S-aminomethyldihydrolipoamide <-> NH3 + 5-10-Methylenetetrahydrofolate + Dihydrolipoamide | cytosol | 2.1.2.10 | - | -
5-Methyltetrahyfrofolate:(acceptor) oxidoreductase | 5-10-Methylenetetrahydrofolate + FADH2 <-> FAD + 5-Methyltetrahydrofolate | cytosol | 1.5.1.20, 1.7.99.5 | - | -
TMDSf | 5-10-Methylenetetrahydrofolate + dUMP + FMNH2 <-> FMN + Tetrahydrofolate + dTMP | cytosol | 2.1.1.45 | - | -
PDH2 | CoA + Pyruvate + FMN + H+ -> CO2 + Acetyl-CoA + FMNH2 | cytosol | 1.2.7.1 | - | -
5,6,7,8-Tetrahydrofolate:NAD+ oxidoreductase | NAD + Tetrahydrofolate -> NADH + 3 H+ + Folate | cytosol | 1.5.1.3 | - | -
5,6,7,8-Tetrahydrofolate:NADP+ oxidoreductase | NADP + Tetrahydrofolate -> NADPH + 3 H+ + Folate | cytosol | 1.5.1.3 | - | -
Dihydrolipoamide:NAD+ oxidoreductase | NAD + Dihydrolipoamide <-> NADH + H+ + Lipoamide | cytosol | 1.8.1.4 | - | -
Taurodeoxycholate amidohydrolase | H2O + Taurodeoxycholate <-> Taurine + Deoxycholate | cytosol | 3.5.1.24 | - | -
ATP:D-fructose 6-phosphotransferase | ATP + D-Fructose -> ADP + D-fructose-6-phosphate | cytosol | 2.7.1.1, 2.7.1.4 | - | -
Pyrophosphate:D-fructose-6-phosphate 1-phosphotransferase | PPi + D-fructose-6-phosphate -> Phosphate + H+ + D-fructose-1,6-bisphosphate | cytosol | 2.7.1.90 | - | -
CTP:D-fructose-6-phosphate 1-phosphotransferase | CTP + D-fructose-6-phosphate -> CDP + D-fructose-1,6-bisphosphate | cytosol | 2.7.1.11 | - | -
CTP:pyruvate O2-phosphotransferase | Phosphoenolpyruvate + CDP -> Pyruvate + CTP | cytosol | 2.7.1.40 | - | -
Cystathionine L-homocysteine-lyase (deaminating) | H2O + Cystathionine <-> NH3 + Pyruvate + Homocysteine | cytosol | 4.4.1.8 | - | -
2-Acetolactate pyruvate-lyase (carboxylating) | TPP + ALCTT <-> Pyruvate + 2-Hydroxyethyl-ThPP | cytosol | 2.2.1.6 | - | -
rxn05938 | CoA + Pyruvate + Oxidizedferredoxin -> CO2 + Acetyl-CoA + H+ + Reducedferredoxin | cytosol | 1.2.7.1 | - | -
L-Glutamate:ferredoxin oxidoreductase (transaminating) | 2 L-Glutamate + Oxidizedferredoxin <-> 2-Oxoglutarate + L-Glutamine + 2 H+ + Reducedferredoxin | cytosol | 1.4.7.1 | - | -
4-Hydroxy-L-glutamate:2-oxoglutarate aminotransferase | 2-Oxoglutarate + 4-Hydroxy-L-glutamate <-> L-Glutamate + 4-Hydroxy-2-oxoglutarate | cytosol | 2.6.1.23, 2.6.1.1 | - | -
10-Formyltetrahydrofolate:L-glutamate ligase (ADP-forming) | ATP + L-Glutamate + 10-Formyltetrahydrofolate -> ADP + Phosphate + H+ + 10-Formyl-THF-L-glutamate | cytosol | 6.3.2.12, 6.3.2.17 | - | -
10-Formyltetrahydrofolyl L-glutamate:L-glutamate gamma-ligase | ATP + L-Glutamate + 10-Formyl-THF-L-glutamate -> ADP + Phosphate + H+ + 10-Formyl-THF-polyglutamate | cytosol | 6.3.2.17 | - | -
2-oxoglutarate synthase (rev) | CO2 + H+ + Succinyl-CoA + Reducedferredoxin <-> CoA + 2-Oxoglutarate + Oxidizedferredoxin | cytosol | 1.2.7.3 | - | -
rxn11732 | NADH + 2-Oxoglutarate + H+ -> NAD + 2-Hydroxyglutarate | cytosol | 1.1.1.95 | - | -
Reduced ferredoxin:H+ oxidoreductase | 2 Oxidizedferredoxin + H2 -> 2 H+ + 2 Reducedferredoxin | cytosol | 1.12.7.2 | - | -
Ferredoxin:NADP+ oxidoreductase | NADP + H+ + Reducedferredoxin <-> NADPH + Oxidizedferredoxin | cytosol | 1.18.1.2 | - | -
2-oxobutanoate:ferredoxin 2-oxidoreductase (CoA-propionylating) | CoA + 2-Oxobutyrate + Oxidizedferredoxin <-> CO2 + H+ + Propionyl-CoA + Reducedferredoxin | cytosol | 1.2.7.1, 1.2.7.2 | - | -
Hypothetical enzyme | H2O + Pyruvate + Glyceraldehyde3-phosphate -> Phosphate + CO2 + 1-Deoxy-D-xylulose | cytosol | - | - | -
thiazole synthesis from xylulose | L-Tyrosine + L-Cysteine + 1-Deoxy-D-xylulose -> H2O + CO2 + NH3 + Pyruvate + 2 H+ + 4-Methyl-5--2-hydroxyethyl-thiazole + 4-Hydroxy-benzylalcohol | cytosol | - | - | -
rxn90004 | Pyruvate + dCTP <-> Phosphoenolpyruvate + dCDP | cytosol | 2.7.1.40 | - | -
UTP:pyruvate O2-phosphotransferase | UDP + Phosphoenolpyruvate -> Pyruvate + UTP | cytosol | 2.7.1.40 | - | -
rxn90005 | Pyruvate + TTP <-> Phosphoenolpyruvate + dTDP | cytosol | 2.7.1.40 | - | -
ITP:pyruvate O2-phosphotransferase | Phosphoenolpyruvate + IDP -> Pyruvate + ITP | cytosol | 2.7.1.40 | - | -
ITP:D-fructose-6-phosphate 1-phosphotransferase | ITP + D-fructose-6-phosphate -> IDP + D-fructose-1,6-bisphosphate | cytosol | 2.7.1.11 | - | -
adentylate kinase (ITP) | AMP + ITP <-> ADP + IDP | cytosol | 2.7.4.3 | - | -
ITP:Sedoheptulose 7-phosphate 1-phosphotransferase | ITP + Sedoheptulose7-phosphate -> IDP + Sedoheptulose 1,7-bisphosphate | cytosol | 2.7.1.11 | - | -
UTP:D-fructose-6-phosphate 1-phosphotransferase | UTP + D-fructose-6-phosphate -> UDP + D-fructose-1,6-bisphosphate | cytosol | 2.7.1.11 | - | -
UTP:Sedoheptulose 7-phosphate 1-phosphotransferase | UTP + Sedoheptulose7-phosphate -> UDP + Sedoheptulose 1,7-bisphosphate | cytosol | 2.7.1.11 | - | -
4-hydroxy-benzyl-alcohol dehydrogenase | NAD + 4-Hydroxy-benzylalcohol <-> NADH + H+ + p-Hydroxybenzaldehyde | cytosol | - | - | -
(S)-2-Aceto-2-hydroxybutanoate pyruvate-lyase (carboxylating) | 2-Oxobutyrate + 2-Hydroxyethyl-ThPP -> TPP + 2-Aceto-2-hydroxybutanoate | cytosol | 2.2.1.6 | - | -
D-xylulose-5-phosphate:thiamin diphosphate | TPP + D-Xylulose5-phosphate <-> Glyceraldehyde3-phosphate + 2-(1,2-Dihydroxyethyl)-TPP | cytosol | 2.2.1.1, 2.2.1.3 | - | -
D-Sedoheptulose-7-phosphate:thiamin diphosphate | TPP + Sedoheptulose7-phosphate <-> ribose-5-phosphate + 2-(1,2-Dihydroxyethyl)-TPP | cytosol | 2.2.1.1 | - | -
thiamin diphosphatase, extracellular | 2 H2O + TPP -> 2 Phosphate + 2 H+ + Thiamin | cytosol | 3.1.3.2 | - | -
CTP:Sedoheptulose 7-phosphate 1-phosphotransferase | CTP + Sedoheptulose7-phosphate -> CDP + Sedoheptulose 1,7-bisphosphate | cytosol | 2.7.1.11 | - | -
CDP-diacylglycerol synthetase (n-C12:0) | CTP + 1,2-didodecanoyl-sn-glycerol 3-phosphate <-> PPi + CDP-1,2-didodecanoylglycerol | cytosol | 2.7.7.41 | - | -
Phosphatidylserine syntase (n-C12:0) | L-Serine + CDP-1,2-didodecanoylglycerol -> CMP + H+ + phosphatidylserine didodecanoyl | cytosol | 2.7.8.8 | - | -
Phosphatidylserine decarboxylase (n-C12:0) | 2 H+ + phosphatidylserine didodecanoyl <-> CO2 + phosphatidylethanolamine didodecanoyl | cytosol | 4.1.1.65 | - | -
CDP-diacylglycerol synthetase (n-C14:0) | CTP + 1,2-ditetradecanoyl-sn-glycerol 3-phosphate <-> PPi + CDP-1,2-ditetradecanoylglycerol | cytosol | 2.7.7.41 | - | -
Phosphatidylserine syntase (n-C14:0) | L-Serine + CDP-1,2-ditetradecanoylglycerol -> CMP + H+ + phosphatidylserine ditetradecanoyl | cytosol | 2.7.8.8 | - | -
Phosphatidylserine decarboxylase (n-C14:0) | 2 H+ + phosphatidylserine ditetradecanoyl <-> CO2 + phosphatidylethanolamine ditetradecanoyl | cytosol | 4.1.1.65 | - | -
CDP-diacylglycerol synthetase (n-C14:1) | CTP + 1,2-ditetradec-7-enoyl-sn-glycerol 3-phosphate <-> PPi + CDP-1,2-ditetradec-7-enoylglycerol | cytosol | 2.7.7.41 | - | -
Phosphatidylserine syntase (n-C14:1) | L-Serine + CDP-1,2-ditetradec-7-enoylglycerol -> CMP + H+ + phosphatidylserine ditetradec-7-enoyl | cytosol | 2.7.8.8 | - | -
Phosphatidylserine decarboxylase (n-C14:1) | 2 H+ + phosphatidylserine ditetradec-7-enoyl <-> CO2 + phosphatidylethanolamine ditetradec-7-enoyl | cytosol | 4.1.1.65 | - | -
CDP-diacylglycerol synthetase (n-C16:0) | CTP + 1,2-dihexadecanoyl-sn-glycerol 3-phosphate <-> PPi + CDP-1,2-dihexadecanoylglycerol | cytosol | 2.7.7.41 | - | -
Phosphatidylserine syntase (n-C16:0) | L-Serine + CDP-1,2-dihexadecanoylglycerol -> CMP + H+ + phosphatidylserine dihexadecanoyl | cytosol | 2.7.8.8 | - | -
Phosphatidylserine decarboxylase (n-C16:0) | 2 H+ + phosphatidylserine dihexadecanoyl <-> CO2 + phosphatidylethanolamine dihexadecanoyl | cytosol | 4.1.1.65 | - | -
CDP-diacylglycerol synthetase (n-C16:1) | CTP + 1,2-dihexadec-9-enoyl-sn-glycerol 3-phosphate <-> PPi + CDP-1,2-dihexadec-9-enoylglycerol | cytosol | 2.7.7.41 | - | -
Phosphatidylserine syntase (n-C16:1) | L-Serine + CDP-1,2-dihexadec-9-enoylglycerol -> CMP + H+ + phosphatidylserine dihexadec-9-enoyl | cytosol | 2.7.8.8 | - | -
Phosphatidylserine decarboxylase (n-C16:1) | 2 H+ + phosphatidylserine dihexadec-9-enoyl <-> CO2 + phosphatidylethanolamine dihexadec-9enoyl | cytosol | 4.1.1.65 | - | -
CDP-diacylglycerol synthetase (n-C18:0) | CTP + 1,2-dioctadecanoyl-sn-glycerol 3-phosphate <-> PPi + CDP-1,2-dioctadecanoylglycerol | cytosol | 2.7.7.41 | - | -
Phosphatidylserine syntase (n-C18:0) | L-Serine + CDP-1,2-dioctadecanoylglycerol -> CMP + H+ + phosphatidylserine dioctadecanoyl | cytosol | 2.7.8.8 | - | -
Phosphatidylserine decarboxylase (n-C18:0) | 2 H+ + phosphatidylserine dioctadecanoyl <-> CO2 + phosphatidylethanolamine dioctadecanoyl | cytosol | 4.1.1.65 | - | -
CDP-diacylglycerol synthetase (n-C18:1) | CTP + 1,2-dioctadec-11-enoyl-sn-glycerol 3-phosphate <-> PPi + CDP-1,2-dioctadec-11-enoylglycerol | cytosol | 2.7.7.41 | - | -
Phosphatidylserine syntase (n-C18:1) | L-Serine + CDP-1,2-dioctadec-11-enoylglycerol -> CMP + H+ + phosphatidylserine dioctadec-11-enoyl | cytosol | 2.7.8.8 | - | -
Phosphatidylserine decarboxylase (n-C18:1) | 2 H+ + phosphatidylserine dioctadec-11-enoyl <-> CO2 + phosphatidylethanolamine dioctadec-11-enoyl | cytosol | 4.1.1.65 | - | -
ribonucleoside-triphosphate reductase (CTP) (flavodoxin) | CTP + flavodoxin (reduced) <-> H2O + dCTP + flavodoxin (oxidized) | cytosol | - | - | -
flavodoxin reductase (NADPH) | NADPH + H+ + flavodoxin (oxidized) <-> NADP + flavodoxin (reduced) | cytosol | 1.18.1.2 | - | -
ribonucleoside-triphosphate reductase (ATP) (flavodoxin) | ATP + flavodoxin (reduced) <-> H2O + dATP + flavodoxin (oxidized) | cytosol | - | - | -
rxn90003 | H+ + dATP + 3-Phosphoglycerate <-> dADP + 1,3-Bisphospho-D-glycerate | cytosol | 2.7.2.3 | - | -
rxn90002 | H+ + 3-Phosphoglycerate + dGTP <-> 1,3-Bisphospho-D-glycerate + dGDP | cytosol | 2.7.2.3 | - | -
mevalonate kinase (ctp) | CTP + Mevalonic acid -> CDP + 5-phosphomevalonate | cytosol | 2.7.1.36 | - | -
phosphopantothenate-cysteine ligase | CTP + L-Cysteine + 4-phosphopantothenate -> Phosphate + H+ + CDP + (R)-4'-Phosphopantothenoyl-L-cysteine | cytosol | 6.3.2.5 | - | -
isoheptadecanoyl-phosphatidate cytidylyltransferase | CTP + 1,2-diisoheptadecanoyl-sn-glycerol 3-phosphate <-> PPi + CDP-1,2-diisoheptadecanoylglycerol | cytosol | 2.7.7.41 | - | -
isoheptadecanoyl-CDPdiacylglycerol-serine O-phosphatidyltransferase | L-Serine + CDP-1,2-diisoheptadecanoylglycerol -> CMP + H+ + Diisoheptadecanoylphosphatidylserine | cytosol | 2.7.8.8 | - | -
anteisoheptadecanoyl-phosphatidate cytidylyltransferase | CTP + 1,2-dianteisoheptadecanoyl-sn-glycerol 3-phosphate <-> PPi + CDP-1,2-dianteisoheptadecanoylglycerol | cytosol | 2.7.7.41 | - | -
anteisoheptadecanoyl-CDPdiacylglycerol-serine O-phosphatidyltransferase | L-Serine + CDP-1,2-dianteisoheptadecanoylglycerol -> CMP + H+ + Dianteisoheptadecanoylphosphatidylserine | cytosol | 2.7.8.8 | - | -
isotetradecanoyl-phosphatidate cytidylyltransferase | CTP + 1,2-diisotetradecanoyl-sn-glycerol 3-phosphate <-> PPi + CDP-1,2-diisotetradecanoylglycerol | cytosol | 2.7.7.41 | - | -
isotetradecanoyl-CDPdiacylglycerol-serine O-phosphatidyltransferase | L-Serine + CDP-1,2-diisotetradecanoylglycerol -> CMP + H+ + Diisotetradecanoylphosphatidylserine | cytosol | 2.7.8.8 | - | -
isopentadecanoyl-phosphatidate cytidylyltransferase | CTP + 1,2-diisopentadecanoyl-sn-glycerol 3-phosphate <-> PPi + CDP-1,2-diisopentadecanoylglycerol | cytosol | 2.7.7.41 | - | -
isopentadecanoyl-CDPdiacylglycerol-serine O-phosphatidyltransferase | L-Serine + CDP-1,2-diisopentadecanoylglycerol -> CMP + H+ + Diisopentadecanoylphosphatidylserine | cytosol | 2.7.8.8 | - | -
anteisopentadecanoyl-phosphatidate cytidylyltransferase | CTP + 1,2-dianteisopentadecanoyl-sn-glycerol 3-phosphate <-> PPi + CDP-1,2-dianteisopentadecanoylglycerol | cytosol | 2.7.7.41 | - | -
anteisopentadecanoyl-CDPdiacylglycerol-serine O-phosphatidyltransferase | L-Serine + CDP-1,2-dianteisopentadecanoylglycerol -> CMP + H+ + Dianteisopentadecanoylphosphatidylserine | cytosol | 2.7.8.8 | - | -
isohexadecanoyl-phosphatidate cytidylyltransferase | CTP + 1,2-diisohexadecanoyl-sn-glycerol 3-phosphate <-> PPi + CDP-1,2-diisohexadecanoylglycerol | cytosol | 2.7.7.41 | - | -
isohexadecanoyl-CDPdiacylglycerol-serine O-phosphatidyltransferase | L-Serine + CDP-1,2-diisohexadecanoylglycerol -> CMP + H+ + Diisohexadecanoylphosphatidylserine | cytosol | 2.7.8.8 | - | -
D-Glucose-6-phosphate ketol-isomerase | D-glucose-6-phosphate <-> D-fructose-6-phosphate | cytosol | 5.3.1.9 | - | -
D-Mannose-6-phosphate ketol-isomerase | D-mannose-6-phosphate <-> D-fructose-6-phosphate | cytosol | 5.3.1.8 | - | -
trans-1,2-dihydrobenzene-1,2-diol:NADP+ oxidoreductase | NADP + trans-1,2-Dihydrobenzene-1,2-diol -> NADPH + H+ + Catechol | cytosol | 1.3.1.20 | - | -
Glycerophosphodiester glycerophosphohydrolase | H2O + Glycerophosphodiester -> Alcohol + Glycerol-3-phosphate | cytosol | 3.1.4.46 | - | -
thiol-containing-reductant:hydroperoxide oxidoreductase | H2O + Alcohol + R-S-S-R -> 2 RSH + ROOH | cytosol | 1.11.1.15 | - | -
thiol-containing-reductant:hydroperoxide oxidoreductase | 2 RSH + ROOH <-> H2O + ROH + R-S-S-R | cytosol | 1.11.1.15 | - | -
G3POA_BS | Glycerol-3-phosphate + 0.1 Palmitoyl-CoA + 0.03 strcoa + 0.03 Myristoyl-CoA + 0.07 fa11coa + 0.17 fa12coa + 0.01 fa1coa + 0.2 fa3coa + 0.34 fa4coa + 0.05 fa6coa <-> CoA + 0.01 1ag3p_BS | cytosol | 2.3.1.15 | - | -
glycerol-3-phosphate O-acyltransferase | Glycerol-3-phosphate + 0.1 Palmitoyl-CoA + 0.03 strcoa + 0.03 Myristoyl-CoA + 0.07 Iso-C17:0 CoA + 0.17 Anteiso-C17:0 CoA + 0.01 Iso-C14:0 CoA + 0.2 Iso-C15:0 CoA + 0.34 Anteiso-C15:0 CoA + 0.05 Iso-C16:0 CoA <-> CoA + 0.01 1ag3p_BS | cytosol | 2.3.1.15 | - | -
glycerol-3-phosphate acyltransferase (C12:0) | Glycerol-3-phosphate + Dodecanoyl-ACP -> ACP + 1-dodecanoyl-sn-glycerol 3-phosphate | cytosol | 2.3.1.15 | - | -
acyl-[acyl-carrier-protein] synthetase (n-C14:0) | ATP + H+ + Myristic acid + ACP <-> PPi + AMP + Myristoyl-ACP | cytosol | 6.2.1.20 | - | -
1-tetradecanoyl-sn-glycerol 3-phosphate O-acyltransferase (n-C14:0) | Myristoyl-ACP + 1-tetradecanoyl-sn-glycerol 3-phosphate -> ACP + 1,2-ditetradecanoyl-sn-glycerol 3-phosphate | cytosol | 2.3.1.51 | - | -
acyl-[acyl-carrier-protein] synthetase  (n-C14:1) | ATP + H+ + ACP + tetradecenoate <-> PPi + AMP + Tetradecenoyl-ACP | cytosol | 6.2.1.20 | - | -
1-tetradec-7-enoyl-sn-glycerol 3-phosphate O-acyltransferase (n-C14:1) | Tetradecenoyl-ACP + 1-tetradec-7-enoyl-sn-glycerol 3-phosphate <-> ACP + 1,2-ditetradec-7-enoyl-sn-glycerol 3-phosphate | cytosol | 2.3.1.51 | - | -
acyl-[acyl-carrier-protein] synthetase  (n-C16:0) | ATP + H+ + Palmitate + ACP <-> PPi + AMP + Palmitoyl-ACP | cytosol | 6.2.1.20 | - | -
1-hexadecanoyl-sn-glycerol 3-phosphate O-acyltransferase (n-C16:0) | Palmitoyl-ACP + 1-hexadecanoyl-sn-glycerol 3-phosphate -> ACP + 1,2-dihexadecanoyl-sn-glycerol 3-phosphate | cytosol | 2.3.1.51 | - | -
acyl-[acyl-carrier-protein] synthetase  (n-C16:1) | ATP + H+ + ACP + hexadecenoate <-> PPi + AMP + Hexadecenoyl-ACP | cytosol | 6.2.1.20 | - | -
1-hexadec-7-enoyl-sn-glycerol 3-phosphate O-acyltransferase (n-C16:1) | Hexadecenoyl-ACP + 1-hexadec-9-enoyl-sn-glycerol 3-phosphate -> ACP + 1,2-dihexadec-9-enoyl-sn-glycerol 3-phosphate | cytosol | 2.3.1.51 | - | -
acyl-[acyl-carrier-protein] synthetase  (n-C18:1) | ATP + H+ + ACP + octadecenoate -> PPi + AMP + Octadecenoyl-ACP | cytosol | 6.2.1.20 | - | -
1-octadec-7-enoyl-sn-glycerol 3-phosphate O-acyltransferase (n-C18:1) | Octadecenoyl-ACP + 1-octadec-11-enoyl-sn-glycerol 3-phosphate <-> ACP + 1,2-dioctadec-11-enoyl-sn-glycerol 3-phosphate | cytosol | 2.3.1.51 | - | -
acyl-[acyl-carrier-protein] synthetase  (n-C12:0) | ATP + H+ + ddca + ACP <-> PPi + AMP + Dodecanoyl-ACP | cytosol | 6.2.1.20 | - | -
1-tetradecanoyl-sn-glycerol 3-phosphate O-acyltransferase (n-C12:0) | Dodecanoyl-ACP + 1-dodecanoyl-sn-glycerol 3-phosphate -> ACP + 1,2-didodecanoyl-sn-glycerol 3-phosphate | cytosol | 2.3.1.51 | - | -
acyl-[acyl-carrier-protein] synthetase  (n-C8:0) | ATP + H+ + octanoate + ACP <-> PPi + AMP + Octanoyl-ACP | cytosol | 6.2.1.20 | - | -
glycerol-3-phosphate acyltransferase (C14:1) | Glycerol-3-phosphate + Tetradecenoyl-ACP <-> ACP + 1-tetradec-7-enoyl-sn-glycerol 3-phosphate | cytosol | 2.3.1.15 | - | -
glycerol-3-phosphate acyltransferase (C18:1) | Glycerol-3-phosphate + Octadecenoyl-ACP <-> ACP + 1-octadec-11-enoyl-sn-glycerol 3-phosphate | cytosol | 2.3.1.15 | - | -
Lysophospholipase L1 (2-acylglycerophosphotidate, n-C18:1) (periplasm) | H2O + 1-octadec-11-enoyl-sn-glycerol 3-phosphate -> H+ + Glycerol-3-phosphate + octadecenoate | cytosol | 3.1.1.5 | - | -
glycerol-3-phosphate acyltransferase (C14:0) | Glycerol-3-phosphate + Myristoyl-ACP -> ACP + 1-tetradecanoyl-sn-glycerol 3-phosphate | cytosol | 2.3.1.15 | - | -
Lysophospholipase L1 (2-acylglycerophosphotidate, n-C14:0) (periplasm) | H2O + 1-tetradecanoyl-sn-glycerol 3-phosphate -> H+ + Glycerol-3-phosphate + Myristic acid | cytosol | 3.1.1.5 | - | -
glycerol-3-phosphate acyltransferase (C16:0) | Glycerol-3-phosphate + Palmitoyl-ACP -> ACP + 1-hexadecanoyl-sn-glycerol 3-phosphate | cytosol | 2.3.1.15 | - | -
Lysophospholipase L1 (2-acylglycerophosphotidate, n-C16:0) (periplasm) | H2O + 1-hexadecanoyl-sn-glycerol 3-phosphate -> H+ + Glycerol-3-phosphate + Palmitate | cytosol | 3.1.1.5 | - | -
glycerol-3-phosphate acyltransferase (C16:1) | Glycerol-3-phosphate + Hexadecenoyl-ACP -> ACP + 1-hexadec-9-enoyl-sn-glycerol 3-phosphate | cytosol | 2.3.1.15 | - | -
Lysophospholipase L1 (2-acylglycerophosphotidate, n-C16:1) (periplasm) | H2O + 1-hexadec-9-enoyl-sn-glycerol 3-phosphate -> H+ + Glycerol-3-phosphate + hexadecenoate | cytosol | 3.1.1.5 | - | -
glycerol-3-phosphate acyltransferase (C18:0) | Glycerol-3-phosphate + Octadecanoyl-ACP -> ACP + 1-octadecanoyl-sn-glycerol 3-phosphate | cytosol | 2.3.1.15 | - | -
1-octadecanoyl-sn-glycerol 3-phosphate O-acyltransferase (n-C18:0) | Octadecanoyl-ACP + 1-octadecanoyl-sn-glycerol 3-phosphate -> ACP + 1,2-dioctadecanoyl-sn-glycerol 3-phosphate | cytosol | 2.3.1.51 | - | -
Lysophospholipase L1 (2-acylglycerophosphotidate, n-C18:0) (periplasm) | H2O + 1-octadecanoyl-sn-glycerol 3-phosphate -> H+ + Glycerol-3-phosphate + ocdca | cytosol | 3.1.1.5 | - | -
palmitoyl-glycerol-3-phosphate O-acyltransferase | Glycerol-3-phosphate + Palmitoyl-CoA -> CoA + 1-hexadecanoyl-sn-glycerol 3-phosphate | cytosol | 2.3.1.15 | - | -
palmitoyl-1-acylglycerol-3-phosphate O-acyltransferase | Palmitoyl-CoA + 1-hexadecanoyl-sn-glycerol 3-phosphate -> CoA + 1,2-dihexadecanoyl-sn-glycerol 3-phosphate | cytosol | 2.3.1.51 | - | -
myristoyl-glycerol-3-phosphate O-acyltransferase | Glycerol-3-phosphate + Myristoyl-CoA -> CoA + 1-tetradecanoyl-sn-glycerol 3-phosphate | cytosol | 2.3.1.15 | - | -
myristoyl-1-acylglycerol-3-phosphate O-acyltransferase | Myristoyl-CoA + 1-tetradecanoyl-sn-glycerol 3-phosphate -> CoA + 1,2-ditetradecanoyl-sn-glycerol 3-phosphate | cytosol | 2.3.1.51 | - | -
isoheptadecanoyl-glycerol-3-phosphate O-acyltransferase | Glycerol-3-phosphate + fa11coa -> CoA + 1-isoheptadecanoyl-sn-glycerol 3-phosphate | cytosol | 2.3.1.15 | - | -
isoheptadecanoyl-1-acylglycerol-3-phosphate O-acyltransferase | fa11coa + 1-isoheptadecanoyl-sn-glycerol 3-phosphate -> CoA + 1,2-diisoheptadecanoyl-sn-glycerol 3-phosphate | cytosol | 2.3.1.51 | - | -
anteisoheptadecanoyl-glycerol-3-phosphate O-acyltransferase | Glycerol-3-phosphate + fa12coa -> CoA + 1-anteisoheptadecanoyl-sn-glycerol 3-phosphate | cytosol | 2.3.1.15 | - | -
anteisoheptadecanoyl-1-acylglycerol-3-phosphate O-acyltransferase | fa12coa + 1-anteisoheptadecanoyl-sn-glycerol 3-phosphate -> CoA + 1,2-dianteisoheptadecanoyl-sn-glycerol 3-phosphate | cytosol | 2.3.1.51 | - | -
isotetradecanoyl-glycerol-3-phosphate O-acyltransferase | Glycerol-3-phosphate + fa1coa -> CoA + 1-isotetradecanoyl-sn-glycerol 3-phosphate | cytosol | 2.3.1.15 | - | -
isotetradecanoyl-1-acylglycerol-3-phosphate O-acyltransferase | fa1coa + 1-isotetradecanoyl-sn-glycerol 3-phosphate -> CoA + 1,2-diisotetradecanoyl-sn-glycerol 3-phosphate | cytosol | 2.3.1.51 | - | -
isopentadecanoyl-glycerol-3-phosphate O-acyltransferase | Glycerol-3-phosphate + fa3coa -> CoA + 1-isopentadecanoyl-sn-glycerol 3-phosphate | cytosol | 2.3.1.15 | - | -
isopentadecanoyl-1-acylglycerol-3-phosphate O-acyltransferase | fa3coa + 1-isopentadecanoyl-sn-glycerol 3-phosphate -> CoA + 1,2-diisopentadecanoyl-sn-glycerol 3-phosphate | cytosol | 2.3.1.51 | - | -
anteisopentadecanoyl-glycerol-3-phosphate O-acyltransferase | Glycerol-3-phosphate + fa4coa -> CoA + 1-anteisopentadecanoyl-sn-glycerol 3-phosphate | cytosol | 2.3.1.15 | - | -
anteisopentadecanoyl-1-acylglycerol-3-phosphate O-acyltransferase | fa4coa + 1-anteisopentadecanoyl-sn-glycerol 3-phosphate -> CoA + 1,2-dianteisopentadecanoyl-sn-glycerol 3-phosphate | cytosol | 2.3.1.51 | - | -
isohexadecanoyl-glycerol-3-phosphate O-acyltransferase | Glycerol-3-phosphate + fa6coa -> CoA + 1-isohexadecanoyl-sn-glycerol 3-phosphate | cytosol | 2.3.1.15 | - | -
isohexadecanoyl-1-acylglycerol-3-phosphate O-acyltransferase | fa6coa + 1-isohexadecanoyl-sn-glycerol 3-phosphate -> CoA + 1,2-diisohexadecanoyl-sn-glycerol 3-phosphate | cytosol | 2.3.1.51 | - | -
2-acyl-glycerophospho-ethanolamine acyltransferase (n-C18:0) | ATP + H+ + ocdca + 2-Acyl-sn-glycero-3-phosphoethanolamine (n-C18:0) -> PPi + AMP + phosphatidylethanolamine dioctadecanoyl | cytosol | 2.3.1.40 | - | -
2-acyl-glycerophospho-glycerol acyltransferase (n-C18:0) | ATP + H+ + ocdca + 2-Acyl-sn-glycero-3-phosphoglycerol octadecanoyl -> PPi + AMP + Phosphatidylglycerol dioctadecanoyl | cytosol | 2.3.1.40 | - | -
fatty-acid-CoA ligase (octadecanoate transport via vectoral Co-A coupling) | ATP + CoA + H+ + ocdca -> PPi + AMP + strcoa | cytosol | 6.2.1.3 | - | -
stearoyl-1-acylglycerol-3-phosphate O-acyltransferase | strcoa + 1-octadecanoyl-sn-glycerol 3-phosphate -> CoA + 1,2-dioctadecanoyl-sn-glycerol 3-phosphate | cytosol | 2.3.1.51 | - | -
2-acyl-glycerophospho-ethanolamine acyltransferase (n-C16:1) | ATP + H+ + hexadecenoate + 2-Acyl-sn-glycero-3-phosphoethanolamine hexadec-9-enoyl -> PPi + AMP + phosphatidylethanolamine dihexadec-9enoyl | cytosol | 2.3.1.40 | - | -
2-acyl-glycerophospho-glycerol acyltransferase (n-C16:1) | ATP + H+ + hexadecenoate + 2-Acyl-sn-glycero-3-phosphoglycerol hexadec-9-enoyl -> PPi + AMP + Phosphatidylglycerol dihexadec-9-enoyl | cytosol | 2.3.1.40 | - | -
fatty-acid-CoA ligase (hexadecenoate transport via vectoral Co-A coupling) | ATP + CoA + H+ + hexadecenoate -> PPi + AMP + Hexadecenoyl-CoA | cytosol | 6.2.1.3 | - | -
2-acyl-glycerophospho-ethanolamine acyltransferase (n-C16:0) | ATP + H+ + Palmitate + 2-Acyl-sn-glycero-3-phosphoethanolamine (n-C16:0) -> PPi + AMP + phosphatidylethanolamine dihexadecanoyl | cytosol | 2.3.1.40 | - | -
2-acyl-glycerophospho-glycerol acyltransferase (n-C16:0) | ATP + H+ + Palmitate + 2-Acyl-sn-glycero-3-phosphoglycerol hexadecanoyl -> PPi + AMP + Phosphatidylglycerol dihexadecanoyl | cytosol | 2.3.1.40 | - | -
2-acyl-glycerophospho-ethanolamine acyltransferase (n-C14:0) | ATP + H+ + Myristic acid + 2-Acyl-sn-glycero-3-phosphoethanolamine tetradecanoyl -> PPi + AMP + phosphatidylethanolamine ditetradecanoyl | cytosol | 2.3.1.40 | - | -
2-acyl-glycerophospho-glycerol acyltransferase (n-C14:0) | ATP + H+ + Myristic acid + 2-Acyl-sn-glycero-3-phosphoglycerol tetradecanoyl -> PPi + AMP + Phosphatidylglycerol ditetradecanoyl | cytosol | 2.3.1.40 | - | -
2-acyl-glycerophospho-ethanolamine acyltransferase (n-C18:1) | ATP + H+ + octadecenoate + 2-Acyl-sn-glycero-3-phosphoethanolamine octadec-11-enoyl -> PPi + AMP + phosphatidylethanolamine dioctadec-11-enoyl | cytosol | 2.3.1.40 | - | -
2-acyl-glycerophospho-glycerol acyltransferase (n-C18:1) | ATP + H+ + octadecenoate + 2-Acyl-sn-glycero-3-phosphoglycerol octadec-11-enoyl -> PPi + AMP + Phosphatidylglycerol dioctadec-11-enoyl | cytosol | 2.3.1.40 | - | -
fatty-acid-CoA ligase (octadecenoate transport via vectoral Co-A coupling) | ATP + CoA + H+ + octadecenoate -> PPi + AMP + Octadecenoyl-CoA | cytosol | 6.2.1.3 | - | -
Lysophospholipase L1 (2-acylglycerophosphotidate, n-C14:1) (periplasm) | H2O + 1-tetradec-7-enoyl-sn-glycerol 3-phosphate -> H+ + Glycerol-3-phosphate + tetradecenoate | cytosol | 3.1.1.5 | - | -
2-acyl-glycerophospho-ethanolamine acyltransferase (n-C14:1) | ATP + H+ + tetradecenoate + 2-Acyl-sn-glycero-3-phosphoethanolamine tetradec-7-enoyl -> PPi + AMP + phosphatidylethanolamine ditetradec-7-enoyl | cytosol | 2.3.1.40 | - | -
2-acyl-glycerophospho-glycerol acyltransferase (n-C14:1) | ATP + H+ + tetradecenoate + 2-Acyl-sn-glycero-3-phosphoglycerol tetradec-7-enoyl -> PPi + AMP + Phosphatidylglycerol ditetradec-7-enoyl | cytosol | 2.3.1.40 | - | -
fatty-acid-CoA ligase (tetradecenoate transport via vectoral Co-A coupling) | ATP + CoA + H+ + tetradecenoate -> PPi + AMP + Tetradecenoyl-CoA | cytosol | 6.2.1.3 | - | -
fatty-acyl-ACP hydrolase | H2O + Octadecenoyl-ACP -> H+ + ACP + octadecenoate | cytosol | 3.1.2.14 | - | -
fatty-acyl-ACP hydrolase | H2O + Hexadecenoyl-ACP -> H+ + ACP + hexadecenoate | cytosol | 3.1.2.14 | - | -
fatty-acyl-ACP hydrolase | H2O + Tetradecenoyl-ACP -> H+ + ACP + tetradecenoate | cytosol | 3.1.2.14 | - | -
Lysophospholipase L1 (2-acylglycerophosphotidate, n-C12:0) (periplasm) | H2O + 1-dodecanoyl-sn-glycerol 3-phosphate -> H+ + Glycerol-3-phosphate + ddca | cytosol | 3.1.1.5 | - | -
2-acyl-glycerophospho-ethanolamine acyltransferase (n-C12:0) | ATP + H+ + ddca + 2-Acyl-sn-glycero-3-phosphoethanolamine dodecanoyl -> PPi + AMP + phosphatidylethanolamine didodecanoyl | cytosol | 2.3.1.40 | - | -
2-acyl-glycerophospho-glycerol acyltransferase (n-C12:0) | ATP + H+ + ddca + 2-Acyl-sn-glycero-3-phosphoglycerol dodecanoyl -> PPi + AMP + Phosphatidylglycerol didodecanoyl | cytosol | 2.3.1.40 | - | -
fatty-acid-CoA ligase (dodecanoate transport via vectoral Co-A coupling) | ATP + CoA + H+ + ddca -> PPi + AMP + Lauroyl-CoA | cytosol | 6.2.1.3 | - | -
Glycerone phosphate phosphohydrolase (alkaline optimum) | H2O + Glycerone-phosphate -> Phosphate + H+ + Glycerone | cytosol | 3.1.3.1 | - | -
sn-Glycero-3-phospho-1-inositol glycerophosphohydrolase | H2O + sn-glycero-3-Phospho-1-inositol -> Glycerol-3-phosphate + L-Inositol | cytosol | 3.1.4.44, 3.1.4.46 | - | -
S-(5-deoxy-D-ribos-5-yl)-L-homocysteine homocysteine-lyase | H2O + S-Ribosylhomocysteine -> D-Ribose + Homocysteine | cytosol | 4.4.1.21 | - | -
Isomaltose 6-alpha-D-glucanohydrolase | H2O + Brachiose -> 2 D-Glucose | cytosol | 3.2.1.10 | - | -
Amylomaltase (maltohexaose) | Maltose + Maltohexaose <-> D-Glucose + Maltoheptaose | cytosol | 2.4.1.25 | - | -
Glucokinase | ATP + D-Glucose -> ADP + beta-D-Glucose 6-phosphate | cytosol | 2.7.1.2 | - | -
beta-glucosidase (methyl-alpha-D-glucoside) | H2O + alpha-Methyl-D-glucoside <-> D-Glucose + Methanol | cytosol | 3.2.1.21 | - | -
beta-glucosidase | H2O + beta-Methylglucoside <-> D-Glucose + Methanol | cytosol | 3.2.1.21 | - | -
Protein-L-glutamate-O4-methyl-ester acylhydrolase | H2O + Protein glutamate methyl ester <-> H+ + Methanol + Protein glutamate | cytosol | 3.1.1.61 | - | -
S-Adenosyl-L-methionine:protein-L-glutamate O-methyltransferase | S-Adenosyl-L-methionine + Protein glutamate -> S-Adenosyl-homocysteine + Protein glutamate methyl ester | cytosol | 2.1.1.80 | - | -
Pyrimidine-5'-nucleotide phosphoribo(deoxyribo)hydrolase | H2O + Pyrimidine 5'-nucleotide -> 3 H+ + ribose-5-phosphate + Pyrimidine | cytosol | 3.2.2.10 | - | -
Purine nucleoside:orthophosphate ribosyltransferase | Phosphate + H+ + Nebularine <-> Purine + Ribose 1-phosphate | cytosol | 2.4.2.1 | - | -
Shikimate:NADP+ 5-oxidoreductase | NADPH + H+ + 5-Dehydroshikimate -> NADP + Shikimate | cytosol | 1.1.1.25 | - | -
5alpha-cholestan-3-one:NADP+ delta7-oxidoreductase | NADPH + H+ + Cholestenone -> NADP + 5alpha-Cholestan-3-one | cytosol | 1.3.1.22 | - | -
2-Acyl-sn-glycero-3-phosphocholine acylhydrolase | H2O + 3-Lysolecithin -> Carboxylic acid + H+ + Glycerophosphocholine | cytosol | 3.1.1.5 | - | -
D-O-Phosphoserine phosphohydrolase | H2O + D-O-Phosphoserine -> Phosphate + H+ + D-Serine | cytosol | 3.1.3.3 | - | -
2-Propyn-1-al:NAD+ oxidoreductase | H2O + NAD + 2-Propyn-1-al -> NADH + 2 H+ + Propynoate | cytosol | 1.2.1.3 | - | -
dTDPglucose 4-epimerase | dTDPglucose <-> dTDP-galactose | cytosol | 5.1.3.2 | - | -
2-Acetolactate methylmutase | 2-Oxo-3-hydroxyisovalerate -> ALCTT | cytosol | 5.4.99.3, 1.1.1.86 | - | -
3'-Ribonucleotide phosphohydrolase | H2O + 3'-Ribonucleotide -> Phosphate + H+ + Ribonucleoside | cytosol | 3.1.3.6 | - | -
(2R,3S)-2,3-dimethylmalate hydro-lyase (dimethylmaleate-forming) | (2R,3S)-2,3-Dimethylmalate <-> H2O + Dimethylmaleic acid | cytosol | 4.2.1.85 | - | -
Nucleoside-2',3'-cyclic-phosphate 3'-nucleotidohydrolase | H2O + 2',3'-Cyclic nucleotide -> Nucleoside 3'-phosphate | cytosol | 3.1.4.16 | - | -
beta-D-Galactosyl-1,4-beta-D-glucosylceramide | H2O + GA2 -> N-Acetyl-D-chondrosamine + LacCer | cytosol | 3.2.1.52 | - | -
Digalactosylceramide galactohydrolase | H2O + Digalactosylceramide -> Galactose + Cerebroside | cytosol | 3.2.1.22 | - | -
L-Glutaminyl-peptide gamma-gluramyltransferase (cyclizing) | H+ + L-Glutaminyl-peptide -> NH3 + 5-Oxoprolyl-peptide | cytosol | 2.3.2.5 | - | -
N-Acetylmuramoyl-Ala amidohydrolase | H2O + N-Acetylmuramoyl-Ala <-> L-Alanine + N-Acetyl-D-muramoate | cytosol | 3.5.1.28 | - | -
N-Acetylmuramoyl-Ala amidohydrolase | H2O + N-Acetylmuramoyl-Ala <-> L-Alanine + N-Acetylmuramate | cytosol | 3.5.1.28 | - | -
Trihexosylceramide N-acetylhexosaminohydrolase | H2O + Globoside -> N-Acetyl-D-chondrosamine + Trihexosylceramide | cytosol | 3.2.1.52 | - | -
Glycoprotein-N-acetyl-D-glucosaminyl-phospho-D-mannose | H2O + Glycoprotein N-acetyl-D-glucosaminyl-phospho-D-mannose -> N-Acetyl-D-glucosamine + Glycoprotein phospho-D-mannose | cytosol | 3.1.4.45 | - | -
ATP:N-acetyl-D-glucosamine 1-phosphotransferase | ATP + N-Acetyl-D-glucosamine <-> ADP + N-Acetyl-D-glucosamine1-phosphate | cytosol | 2.7.1.162 | - | -
1-(1-Alkenyl)-sn-glycero-3-phosphocholine acylhydrolase | H2O + 1-Alkenylglycerophosphocholine -> H+ + Glycerophosphocholine + Alkenate | cytosol | 3.1.1.5 | - | -
3alpha,7alpha-Dihydroxy-5beta-cholestan-26-al:NAD+ oxidoreductase | H2O + NAD + 3alpha,7alpha-Dihydroxy-5beta-cholestan-26-al -> NADH + 2 H+ + 3alpha,7alpha-Dihydroxy-5beta-cholestanate | cytosol | 1.2.1.3 | - | -
ATP:L-methione S-adenosyltransferase | H2O + ATP + Selenomethionine <-> Phosphate + PPi + Se-Adenosylselenomethionine | cytosol | 2.5.1.6 | - | -
dTDP-6-deoxy-L-mannose:NADP+ 4-oxidoreductase | NADPH + H+ + GDP-4-oxo-L-rhamnose -> NADP + GDP-L-rhamnose | cytosol | 1.1.1.133 | - | -
Undecaprenyl-diphospho-N-acetylmuramoyl-(N-acetylglucosamine)- | ATP + NH3 + Undecaprenyl-diphospho-N-acetylmuramoyl--N-acetylglucosamine-L-ala-D-glu-meso-2-6-diaminopimeloyl-D-ala-D-ala -> ADP + Phosphate + H+ + Undecaprenyl-diphospho-N-acetylmuramoyl-(N-acetylglucosamine)-L-alanyl-D-glutaminyl-meso-2,6-diaminopimeloyl-D-alanyl-D-alanine | cytosol | 6.3.1.2 | - | -
ADPglucose:sn-glycerol-3-phosphate 2-beta-D-glucosyltransferase | H2O + 3-Chloroallyl aldehyde -> 3 H+ + cis-3-Chloroacrylic acid | cytosol | 1.2.1.3 | - | -
trans-hexaprenyltranstransferase | Isopentenyldiphosphate + all-trans-Hexaprenyl diphosphate -> PPi + all-trans-Heptaprenyl diphosphate | cytosol | 2.5.1.30 | - | -